Pathway: One carbon pool by folate - Candidatus Vallotia laricis
KEGG pathway vla00670
Organism: Candidatus Vallotia laricis (Prokaryotes > Bacteria > Betaproteobacteria > Vallotiella)
Derived from the reference map by orthology, which does not show that the pathway is active here.
Class: Metabolism > Metabolism of cofactors and vitamins

## C1-unit interconversion, prokaryotes (module M00140, partly present)
1) Tetrahydrofolate <=> 5,10-Methylenetetrahydrofolate. 5,10-Methylenetetrahydrofolate + Glycine + H2O <=> Tetrahydrofolate + L-Serine (R00945, EC 2.1.2.1). Catalysed by glycine hydroxymethyltransferase: glyA1 (GKR41_00336).
2) 5,10-Methylenetetrahydrofolate <=> 5,10-Methenyltetrahydrofolate. 5,10-Methylenetetrahydrofolate + NADP+ <=> 5,10-Methenyltetrahydrofolate + NADPH (R01220, EC 1.5.1.5). Catalysed by methylenetetrahydrofolate dehydrogenase (NADP+) / methenyltetrahydrofolate cyclohydrolase: folD (GKR41_00344).
3) 5,10-Methenyltetrahydrofolate <=> 10-Formyltetrahydrofolate. 5,10-Methenyltetrahydrofolate + H2O <=> 10-Formyltetrahydrofolate + H+ (R01655, EC 3.5.4.9). Catalysed by methylenetetrahydrofolate dehydrogenase (NADP+) / methenyltetrahydrofolate cyclohydrolase: folD.
4) 10-Formyltetrahydrofolate <=> Tetrahydrofolate. Reaction R00943. No gene is listed for this step.

## Further reactions
* 5,10-Methylenetetrahydrofolate <=> Dihydrofolate. dUMP + 5,10-Methylenetetrahydrofolate <=> Dihydrofolate + dTMP (R02101, EC 2.1.1.45). Catalysed by thymidylate synthase: thyA (GKR41_00590).
* Dihydrofolate <=> Tetrahydrofolate. Tetrahydrofolate + NAD+ <=> Dihydrofolate + NADH + H+ (R00936, EC 1.5.1.3). Catalysed by dihydrofolate reductase: dfrA (GKR41_00591).
* Dihydrofolate <=> Tetrahydrofolate. Tetrahydrofolate + NADP+ <=> Dihydrofolate + NADPH + H+ (R00939, EC 1.5.1.3). Catalysed by dihydrofolate reductase: dfrA.
* 5,10-Methylenetetrahydrofolate => 5-Methyltetrahydrofolate. 5-Methyltetrahydrofolate + NAD+ <=> 5,10-Methylenetetrahydrofolate + NADH + H+ (R07168, EC 1.5.1.54). Catalysed by methylenetetrahydrofolate reductase (NADH): metF (GKR41_00755).
* Folinic acid => 5,10-Methenyltetrahydrofolate. ATP + Folinic acid + H+ <=> ADP + Orthophosphate + 5,10-Methenyltetrahydrofolate (R02301, EC 6.3.3.2). Catalysed by 5-formyltetrahydrofolate cyclo-ligase: GKR41_00754.
* 5,10-Methenyltetrahydrofolate => Tetrahydrofolate. 5'-Phosphoribosylglycinamide + 5,10-Methenyltetrahydrofolate + H2O <=> 5'-Phosphoribosyl-N-formylglycinamide + Tetrahydrofolate (R04326, EC 2.1.2.2). Catalysed by phosphoribosylglycinamide formyltransferase 1: purN (GKR41_00232).
* 10-Formyltetrahydrofolate => Tetrahydrofolate. L-Methionyl-tRNA + 10-Formyltetrahydrofolate <=> Tetrahydrofolate + N-Formylmethionyl-tRNA (R03940, EC 2.1.2.9). Catalysed by methionyl-tRNA formyltransferase: fmt (GKR41_00781).
* 10-Formyltetrahydrofolate <=> Tetrahydrofolate. 10-Formyltetrahydrofolate + 5'-Phosphoribosylglycinamide <=> Tetrahydrofolate + 5'-Phosphoribosyl-N-formylglycinamide (R04325, EC 2.1.2.2). Catalysed by phosphoribosylglycinamide formyltransferase 1: purN.
* 10-Formyltetrahydrofolate <=> Tetrahydrofolate. 10-Formyltetrahydrofolate + 1-(5'-Phosphoribosyl)-5-amino-4-imidazolecarboxamide <=> Tetrahydrofolate + 1-(5'-Phosphoribosyl)-5-formamido-4-imidazolecarboxamide (R04560, EC 2.1.2.3). Catalysed by phosphoribosylaminoimidazolecarboxamide formyltransferase / IMP cyclohydrolase: purH (GKR41_00683).
* Folate => Tetrahydrofolate. Tetrahydrofolate + 2 NAD+ <=> Folate + 2 NADH + 2 H+ (R00937, EC 1.5.1.3). Catalysed by dihydrofolate reductase: dfrA.
* Folate => Tetrahydrofolate. Tetrahydrofolate + 2 NADP+ <=> Folate + 2 NADPH + 2 H+ (R00940, EC 1.5.1.3). Catalysed by dihydrofolate reductase: dfrA.
* Folate <=> Dihydrofolate. Dihydrofolate + NAD+ <=> Folate + NADH + H+ (R02235, EC 1.5.1.3). Catalysed by dihydrofolate reductase: dfrA.
* Folate <=> Dihydrofolate. Dihydrofolate + NADP+ <=> Folate + NADPH + H+ (R02236, EC 1.5.1.3). Catalysed by dihydrofolate reductase: dfrA.

## Modules complete in this genome
* Tetrahydrofolate biosynthesis, GTP => THF (M00126)
